Glycogen biosynthesis in Monascus purpureus

Class: Glycan biosynthesis. Proteins placed by automatic annotation (unreviewed entries).

Member: glycogen(starch) synthase (EC 2.4.1.11). Genes: GSY1 (MPDQ_001159, A0A507R4R2)
  [(1->4)-alpha-D-glucosyl](n) + UDP-alpha-D-glucose = [(1->4)-alpha-D-glucosyl](n+1) + UDP + H(+) [RHEA:18549]
Other members. Genes: GLC3 (MPDQ_006085, A0A507QXF9)
